Pathway: Ether lipid metabolism - Myotis lucifugus (little brown bat)
KEGG pathway mlf00565
Organism: Myotis lucifugus (little brown bat) (Eukaryotes > Animals > Mammals > Chiroptera)
Projected from a reference pathway through KEGG orthologs, so not all of it need apply to this organism.
Class: Metabolism > Lipid metabolism

[Reactions]
1-(1-Alkenyl)-sn-glycero-3-phosphocholine => sn-Glycero-3-phosphocholine. 1-(1-Alkenyl)-sn-glycero-3-phosphocholine + H2O <=> Aldehyde + sn-Glycero-3-phosphocholine (R02745, EC 3.3.2.2). Catalysed by alkenylglycerophosphocholine hydrolase: TMEM86A (102439766).
sn-Glycero-3-phosphoethanolamine => 1-(1-Alkenyl)-sn-glycero-3-phosphoethanolamine. 1-(1-Alkenyl)-sn-glycero-3-phosphoethanolamine + H2O <=> Aldehyde + sn-Glycero-3-phosphoethanolamine (R03415, EC 3.3.2.2). Catalysed by alkenylglycerophosphocholine hydrolase: TMEM86A.
1-(1-Alkenyl)-sn-glycero-3-phosphoethanolamine => O-1-Alk-1-enyl-2-acyl-sn-glycero-3-phosphoethanolamine. Acyl-CoA + 1-(1-Alkenyl)-sn-glycero-3-phosphoethanolamine <=> CoA + O-1-Alk-1-enyl-2-acyl-sn-glycero-3-phosphoethanolamine (R04413, EC 2.3.1.121). Catalysed by lysophospholipid acyltransferase: LPCAT4 (102433872).
O-1-Alk-1-enyl-2-acyl-sn-glycero-3-phosphoethanolamine => 1-(1-Alkenyl)-sn-glycero-3-phosphoethanolamine. O-1-Alk-1-enyl-2-acyl-sn-glycero-3-phosphoethanolamine + H2O <=> 1-(1-Alkenyl)-sn-glycero-3-phosphoethanolamine + Carboxylate (R07379, EC 3.1.1.4). Catalysed by secretory phospholipase A2: 102417707, PLA2G12B (102419823), PLA2G10 (102425307), 102427037, 102427352, PLA2G1B (102427359), 102427659, PLA2G2D (102427978), PLA2G2F (102428297), PLA2G12A (102429635), PLA2G2E (102430532), PLA2G5 (102431173), PLA2G2C (102431800), PLA2G3 (102441692); phospholipase B1, membrane-associated: PLB1 (102426259); cytosolic phospholipase A2: 102419721, PLA2G4D (102420552), PLA2G4E (102422494), PLA2G4F (102422798), PLA2G4A (102424085); calcium-independent phospholipase A2: PLA2G6 (102428839); HRAS-like suppressor 3: 102418973, 102419292, 102440971, 111823011, 111824419.
1-(1-Alkenyl)-sn-glycero-3-phosphoethanolamine => 1-(1-Alkenyl)-sn-glycerol. 1-(1-Alkenyl)-sn-glycero-3-phosphoethanolamine + H2O <=> 1-(1-Alkenyl)-sn-glycerol + Ethanolamine phosphate (R07380, EC 3.1.4.-). Catalysed by ectonucleotide pyrophosphatase/phosphodiesterase family member 6: ENPP6 (102418363).
1-(1-Alkenyl)-sn-glycero-3-phosphoethanolamine => 1-(1-Alkenyl)-sn-glycero-3-phosphate. 1-(1-Alkenyl)-sn-glycero-3-phosphoethanolamine + H2O <=> 1-(1-Alkenyl)-sn-glycero-3-phosphate + Ethanolamine (R07388, EC 3.1.4.39). Catalysed by ectonucleotide pyrophosphatase/phosphodiesterase family member 2: ENPP2 (102417352); lysophospholipase D: GDPD1 (102430117), GDPD3 (102436203).
O-1-Alk-1-enyl-2-acyl-sn-glycero-3-phosphoethanolamine <=> 1-Alkenyl-2-acylglycerol. O-1-Alk-1-enyl-2-acyl-sn-glycero-3-phosphoethanolamine + CMP <=> 1-Alkenyl-2-acylglycerol + CDP-ethanolamine (R07384, EC 2.7.8.1). Catalysed by ethanolaminephosphotransferase: SELENOI (102433803); choline/ethanolamine phosphotransferase: CEPT1 (102421282).
O-1-Alk-1-enyl-2-acyl-sn-glycero-3-phosphoethanolamine => 2-Acyl-1-(1-alkenyl)-sn-glycero-3-phosphate. O-1-Alk-1-enyl-2-acyl-sn-glycero-3-phosphoethanolamine + H2O <=> 2-Acyl-1-(1-alkenyl)-sn-glycero-3-phosphate + Ethanolamine (R07385, EC 3.1.4.4). Catalysed by phospholipase D1/2: PLD2 (102423031), PLD1 (102443088); phospholipase D3/4: PLD3 (102430232).
1-Alkyl-2-acetyl-sn-glycerol => 2-Acetyl-1-alkyl-sn-glycero-3-phosphocholine. CDP-choline + 1-Alkyl-2-acetyl-sn-glycerol <=> CMP + 2-Acetyl-1-alkyl-sn-glycero-3-phosphocholine (R04321, EC 2.7.8.2). Catalysed by diacylglycerol cholinephosphotransferase: CHPT1 (102427388); choline/ethanolamine phosphotransferase: CEPT1.
2-Acetyl-1-alkyl-sn-glycero-3-phosphocholine => 1-Organyl-2-lyso-sn-glycero-3-phosphocholine. 2-Acetyl-1-alkyl-sn-glycero-3-phosphocholine + H2O <=> 1-Organyl-2-lyso-sn-glycero-3-phosphocholine + Acetate (R04452, EC 3.1.1.47). Catalysed by platelet-activating factor acetylhydrolase: PAFAH2 (102429853), PLA2G7 (102430448); platelet-activating factor acetylhydrolase IB subunit alpha: PAFAH1B1 (102432566); platelet-activating factor acetylhydrolase IB subunit beta/gamma: PAFAH1B3 (102423850), PAFAH1B2 (102434659).
1-Organyl-2-lyso-sn-glycero-3-phosphocholine => 2-Acetyl-1-alkyl-sn-glycero-3-phosphocholine. Acetyl-CoA + 1-Organyl-2-lyso-sn-glycero-3-phosphocholine <=> CoA + 2-Acetyl-1-alkyl-sn-glycero-3-phosphocholine (R03437, EC 2.3.1.67). Catalysed by lysophosphatidylcholine acyltransferase / lyso-PAF acetyltransferase: LPCAT2 (102418409), 102420989, LPCAT1 (102425904); lysophospholipid acyltransferase: LPCAT4.
1-Organyl-2-lyso-sn-glycero-3-phosphocholine => 1-Radyl-2-acyl-sn-glycero-3-phosphocholine. Acyl-CoA + 1-Organyl-2-lyso-sn-glycero-3-phosphocholine <=> CoA + 1-Radyl-2-acyl-sn-glycero-3-phosphocholine (R03438, EC 2.3.1.23). Catalysed by lysophosphatidylcholine acyltransferase / lyso-PAF acetyltransferase: LPCAT2, 102420989, LPCAT1.
1-Radyl-2-acyl-sn-glycero-3-phosphocholine => 1-Organyl-2-lyso-sn-glycero-3-phosphocholine. 1-Radyl-2-acyl-sn-glycero-3-phosphocholine + H2O <=> 1-Organyl-2-lyso-sn-glycero-3-phosphocholine + Carboxylate (R07387, EC 3.1.1.4). Catalysed by secretory phospholipase A2: 102417707, PLA2G12B, PLA2G10, 102427037, 102427352, PLA2G1B, 102427659, PLA2G2D, PLA2G2F, PLA2G12A, PLA2G2E, PLA2G5, PLA2G2C, PLA2G3; phospholipase B1, membrane-associated: PLB1; cytosolic phospholipase A2: 102419721, PLA2G4D, PLA2G4E, PLA2G4F, PLA2G4A; calcium-independent phospholipase A2: PLA2G6; HRAS-like suppressor 3: 102418973, 102419292, 102440971, 111823011, 111824419.
2-Acyl-1-alkyl-sn-glycero-3-phosphate => 1-Alkyl-2-acylglycerol. 2-Acyl-1-alkyl-sn-glycero-3-phosphate + H2O <=> 1-Alkyl-2-acylglycerol + Orthophosphate (R04162, EC 3.1.3.4). Catalysed by phospholipid phosphatase: PLPP2 (102421861), PLPP3 (102434953), PLPP1 (102442212).
1-Alkyl-2-acylglycerol => 1-Alkyl-2-acylglycerophosphoethanolamine. CDP-ethanolamine + 1-Alkyl-2-acylglycerol <=> CMP + 1-Alkyl-2-acylglycerophosphoethanolamine (R06364, EC 2.7.8.1). Catalysed by ethanolaminephosphotransferase: SELENOI; choline/ethanolamine phosphotransferase: CEPT1.
1-Alkyl-2-acylglycerophosphoethanolamine => O-1-Alk-1-enyl-2-acyl-sn-glycero-3-phosphoethanolamine. 1-Alkyl-2-acylglycerophosphoethanolamine + 2 Ferrocytochrome b5 + Oxygen + 2 H+ <=> O-1-Alk-1-enyl-2-acyl-sn-glycero-3-phosphoethanolamine + 2 Ferricytochrome b5 + 2 H2O (R04571, EC 1.14.19.77). Catalysed by plasmanylethanolamine desaturase: PEDS1 (102419117).
1-Alkyl-2-acylglycerol => 1-Radyl-2-acyl-sn-glycero-3-phosphocholine. 1-Alkyl-2-acylglycerol + CDP-choline <=> 1-Radyl-2-acyl-sn-glycero-3-phosphocholine + CMP (R07389, EC 2.7.8.2). Catalysed by diacylglycerol cholinephosphotransferase: CHPT1; choline/ethanolamine phosphotransferase: CEPT1.
1-Alkyl-2-acylglycerol => Galactosyl-1-alkyl-2-acylglycerol. 1-Alkyl-2-acylglycerol + UDP-alpha-D-galactose <=> Galactosyl-1-alkyl-2-acylglycerol + UDP (R10804, EC 2.4.1.47). Catalysed by ceramide galactosyltransferase: UGT8 (102442855).
Acylglycerone phosphate => O-Alkylglycerone phosphate. Acylglycerone phosphate + Long-chain alcohol <=> O-Alkylglycerone phosphate + Long-chain acid anion (R04311, EC 2.5.1.26). Catalysed by alkyldihydroxyacetonephosphate synthase: AGPS (102440334).
